Type II secretion/Type IV pili in Zobellia galactanivorans DsiJT

Genome GCF_000973105.1 (Bacteroidota); 2 of 27 orthologous groups present.

- PilF, Type IV pilus assembly pilotin PilF, contains TPR repeats (COG3063): ZOBGAL_RS02150 (WP_013991850.1, 420 aa), ZOBGAL_RS06435 (WP_158499719.1, 441 aa), ZOBGAL_RS07665 (WP_013992977.1, 1266 aa), ZOBGAL_RS20420 (WP_013995658.1, 696 aa)
- PilJ, PilJ domain of type IV pilus chemoreceptor PilJ (COG6004): ZOBGAL_RS07785 (WP_013993002.1, 617 aa)
Not found in this genome: EpsS (COG6003), FimT (COG4970), GspC (COG3031), GspD (COG1450), GspE (COG2804), GspF (COG1459), GspL (COG4972), GspM (COG3166), GspN (COG6001), GspO (COG1989), GspO (COG2165), GspS (COG6002), ComE (COG4796), PulJ (COG4795), PilO (COG3167), FimV (COG3170), PilA (COG4969), PilE (COG4968), PilT (COG2805), PilV (COG4967), PilW (COG4966), PilX (COG4726), PilY1 (COG3419), PilX2 (COG6006), PilY2 (COG6005)
